A KEGG organism pathway
Organism: Poeciliopsis prolifica (blackstripe livebearer) (Eukaryotes > Animals > Fishes > other Teleostei)
Projected from a reference pathway through KEGG orthologs, so not all of it need apply to this organism.

Genes
129351236: translocation protein SEC63 [K09540]
spcs1 (129357259): signal peptidase complex subunit 1 [K12946; EC 3.4.-.-]
129358410: protein transport protein SEC61 subunit alpha [K10956]
129358451: protein transport protein SEC61 subunit alpha [K10956]
get1 (129358847): guided entry of tail-anchored proteins factor 1 isoform X1 [K22384]
srpra (129359336): signal recognition particle receptor subunit alpha [K13431]
spcs2 (129359416): signal peptidase complex subunit 2 [K12947; EC 3.4.-.-]
129360776: signal recognition particle subunit SRP72 [K03108]
129360780: signal recognition particle subunit SRP72 [K03108]
immp2l (129362945): mitochondrial inner membrane protease subunit 2 isoform X1 [K09648; EC 3.4.21.-]
sec11a (129364186): signal peptidase complex catalytic subunit SEC11A [K13280; EC 3.4.21.89]
immp1l (129364436): mitochondrial inner membrane protease subunit 1 [K09647; EC 3.4.21.-]
sec61g (129364835): protein transport protein Sec61 subunit gamma [K07342]
srp14 (129365220): signal recognition particle 14 kDa protein [K03104]
srp19 (129366173): signal recognition particle 19 kDa protein [K03105]
hspa5 (129366538): endoplasmic reticulum chaperone BiP [K09490; EC 5.6.1.10]
get3 (129367346): ATPase GET3 [K01551; EC 7.3.2.7, 7.3.-.-]
srp9 (129369212): signal recognition particle 9 kDa protein [K03109]
sec63 (129369228): LOW QUALITY PROTEIN: translocation protein SEC63 homolog [K09540]
tmem208 (129369386): transmembrane protein 208 [K27164]
srprb (129369925): signal recognition particle receptor subunit beta [K12272]
sec61b (129371312): protein transport protein Sec61 subunit beta [K09481]
ubl4a (129371958): ubiquitin-like protein 4A [K23388]
srp54 (129377447): signal recognition particle subunit SRP54 [K03106; EC 3.6.5.4]
get4 (129377566): Golgi to ER traffic protein 4 homolog [K23387]
sec62 (129378041): translocation protein SEC62 [K12275]
sgta (129379308): small glutamine-rich tetratricopeptide repeat-containing protein alpha [K16365]
oxa1l (129379430): mitochondrial inner membrane protein OXA1L [K03217]
bag6 (129379964): LOW QUALITY PROTEIN: large proline-rich protein BAG6 [K23390]

The pathway described above: Protein export - Poeciliopsis prolifica (blackstripe livebearer)
KEGG pathway pprl03060
Class: Genetic Information Processing > Folding, sorting and degradation

The protein export is the active transport of proteins from the cytoplasm to the exterior of the cell, or to the periplasmic compartment in Gram-negative bacteria. The sec dependent pathway is the general protein export system that transports newly synthesized proteins into or across the cell membrane. The translocation channel is formed from a conserved trimeric membrane protein complex, called the Sec61/SecY complex. The twin-arginine translocation (Tat) pathway is another protein transport system that transports folded proteins in bacteria, archaea, and chloroplasts. Many Tat systems comprise three functionally different membrane proteins, TatA, TatB, and TatC, but TatA and TatE seem to have overlapping functions, with TatA having by far the more important role.
